Tartrate degradation in Chelatococcus asaccharovorans

Class: Carbohydrate acid metabolism. Proteins placed by automatic annotation (unreviewed entries).

Sub-pathway: 2-hydroxy-3-oxosuccinate from L-tartrate
Step 1 of 1: D-malate dehydrogenase (decarboxylating) (EC 1.1.1.83); tartrate decarboxylase (EC 4.1.1.73); tartrate dehydrogenase (EC 1.1.1.93). Genes: C7450_108351 (A0A2V3U4K3)
  (R)-malate + NAD(+) = pyruvate + CO2 + NADH [RHEA:18365]
  (2R,3R)-tartrate + H(+) = (R)-glycerate + CO2 [RHEA:13317]
  (2R,3S)-tartrate + NAD(+) = 2-hydroxy-3-oxosuccinate + NADH + H(+) [RHEA:16457]
  tartrate + NAD(+) = 2-hydroxy-3-oxosuccinate + NADH + H(+) [RHEA:18853]
  (2R,3R)-tartrate + NAD(+) = 2-hydroxy-3-oxosuccinate + NADH + H(+) [RHEA:15209]
